# D-Amino acid metabolism - Kroppenstedtia eburnea
KEGG pathway keb00470
Organism: Kroppenstedtia eburnea (Prokaryotes > Bacteria > Bacilli > Kroppenstedtia)
The steps and any description are KEGG's general ones. This genome's genes are matched to them by orthology.
Class: Metabolism > Metabolism of other amino acids

Reactions:
D-Ornithine <=> 5-Amino-2-oxopentanoic acid. D-Ornithine + 2-Oxo acid <=> 5-Amino-2-oxopentanoic acid + D-Amino acid (R02459, EC 2.6.1.21). Catalysed by D-alanine transaminase: dat (GXN75_07820).
D-Arginine <=> 5-Guanidino-2-oxopentanoate. D-Arginine + 2-Oxo acid <=> 5-Guanidino-2-oxopentanoate + D-Amino acid (R02924, EC 2.6.1.21). Catalysed by D-alanine transaminase: dat.
L-Alanine <=> D-Alanine (R00401, EC 5.1.1.1). Catalysed by alanine racemase: alr (GXN75_01825).
D-Alanine <=> Pyruvate. D-Alanine + 2-Oxoglutarate <=> Pyruvate + D-Glutamate (R01148, EC 2.6.1.21). Catalysed by D-alanine transaminase: dat.
D-Alanine => D-Alanyl-D-alanine. ATP + 2 D-Alanine <=> ADP + Orthophosphate + D-Alanyl-D-alanine (R01150, EC 6.3.2.4). Catalysed by D-alanine-D-alanine ligase: GXN75_07075.
D-Alanine <=> Pyruvate. D-Amino acid + Pyruvate <=> 2-Oxo acid + D-Alanine (R01344, EC 2.6.1.21). Catalysed by D-alanine transaminase: dat.
D-Glutamine => D-Glutamate. D-Glutamine + H2O <=> D-Glutamate + Ammonia (R01579, EC 3.5.1.2). Catalysed by glutaminase: glsA (GXN75_14035); phosphoribosylformylglycinamidine synthase subunit PurQ / glutaminase: purQ (GXN75_02455).
D-Glutamate => UDP-N-acetylmuramoyl-L-alanyl-D-glutamate. ATP + UDP-N-acetylmuramoyl-L-alanine + D-Glutamate <=> ADP + Orthophosphate + UDP-N-acetylmuramoyl-L-alanyl-D-glutamate (R02783, EC 6.3.2.9). Catalysed by UDP-N-acetylmuramoylalanine--D-glutamate ligase: GXN75_11145.
L-Glutamate <=> D-Glutamate (R00260, EC 5.1.1.3). Catalysed by glutamate racemase: racE (GXN75_07010).
D-Phenylalanine <=> Phenylpyruvate. D-Phenylalanine + 2-Oxoglutarate <=> Phenylpyruvate + D-Glutamate (R01582, EC 2.6.1.21). Catalysed by D-alanine transaminase: dat.
LL-2,6-Diaminoheptanedioate <=> meso-2,6-Diaminoheptanedioate (R02735, EC 5.1.1.7). Catalysed by diaminopimelate epimerase: GXN75_10925.
meso-2,6-Diaminoheptanedioate => L-Lysine. meso-2,6-Diaminoheptanedioate <=> L-Lysine + CO2 (R00451, EC 4.1.1.20). Catalysed by diaminopimelate decarboxylase: lysA (GXN75_08325).
D-Lysine => 6-Amino-2-oxohexanoate. D-Lysine + 2-Oxo acid <=> 6-Amino-2-oxohexanoate + D-Amino acid (R02851, EC 2.6.1.21). Catalysed by D-alanine transaminase: dat.
D-Lysine <=> (2R,5S)-2,5-Diaminohexanoate (R02852, EC 5.4.3.3). Catalysed by beta-lysine 5,6-aminomutase alpha subunit: GXN75_17085; beta-lysine 5,6-aminomutase beta subunit: GXN75_17080.
